Hyaluronan biosynthesis in Scytalopus superciliaris

Class: Glycan biosynthesis. Proteins placed by automatic annotation (unreviewed entries).

Member: hyaluronan synthase (EC 2.4.1.212). Genes: Has2 (SCYSUP_R05455, A0A7L1Y3L4)
  N-acetyl-beta-D-glucosaminyl-(1->4)-[hyaluronan](n) + UDP-alpha-D-glucuronate = [hyaluronan](n+1) + UDP + H(+) [RHEA:12528]
  [hyaluronan](n) + UDP-N-acetyl-alpha-D-glucosamine = N-acetyl-beta-D-glucosaminyl-(1->4)-[hyaluronan](n) + UDP + H(+) [RHEA:20465]
